KBase model GCF_001618685.1: Reactions with no subsystem (part 2 of 2)
Organism: Geobacillus subterraneus
280 reactions and 221 genes.

136. 4-methyl-trans-hex-2-enoyl-ACP:NAD+ oxidoreductase (A-specific), EC 1.3.1.0
   NADH + H+ + 4-methyl-trans-hex-2-enoyl-ACP => NAD + 4-methyl-hexanoyl-ACP  (cytosol)
   Genes: GS3922_RS05905

137. citrate hydroxymutase, EC 4.2.1.3
   Citrate <=> Isocitrate  (cytosol)
   Genes: GS3922_RS09780

138. DNA replication
   => DNA replication  (cytosol)
   Genes: GS3922_RS15735 and GS3922_RS07790 and GS3922_RS06585 and GS3922_RS15740 and GS3922_RS04625 and GS3922_RS15650 and GS3922_RS04630 and GS3922_RS03590 and GS3922_RS15850 and GS3922_RS14235 and GS3922_RS04970 and GS3922_RS07785 and GS3922_RS10465 and GS3922_RS15585 and GS3922_RS02605 and GS3922_RS00305 and GS3922_RS15760 and GS3922_RS03735 and GS3922_RS10555 and GS3922_RS10680 and GS3922_RS02495 and GS3922_RS15755 and GS3922_RS14230

139. aminopeptidase, EC 3.4.13.18
   H2O + gly-asp-L <=> Glycine + L-Aspartate  (cytosol)
   Genes: (GS3922_RS07335 and GS3922_RS14985) or GS3922_RS01455 or GS3922_RS04095

140. Gly-Phe aminopeptidase, EC 3.4.11.2
   H2O + Gly-Phe <=> Glycine + L-Phenylalanine  (cytosol)
   Genes: (GS3922_RS07335 and GS3922_RS14985) or GS3922_RS01455 or GS3922_RS04095

141. aminopeptidase, EC 3.4.13.18
   H2O + L-alanylglycine <=> Glycine + L-Alanine  (cytosol)
   Genes: (GS3922_RS07335 and GS3922_RS14985) or GS3922_RS01455 or GS3922_RS04095

142. Gly-Try aminopeptidase, EC 3.4.11.2
   H2O + Gly-Tyr <=> Glycine + L-Tyrosine  (cytosol)
   Genes: (GS3922_RS07335 and GS3922_RS14985) or GS3922_RS01455 or GS3922_RS04095

143. aminopeptidase, EC 3.4.13.18
   H2O + Gly-Gln <=> Glycine + L-Glutamine  (cytosol)
   Genes: (GS3922_RS07335 and GS3922_RS14985) or GS3922_RS01455 or GS3922_RS04095

144. Gly-Cys aminopeptidase, EC 3.4.11.2
   H2O + Gly-Cys <=> Glycine + L-Cysteine  (cytosol)
   Genes: (GS3922_RS07335 and GS3922_RS14985) or GS3922_RS01455 or GS3922_RS04095

145. methionyl aminopeptidase
   H2O + gly-glu-L <=> L-Glutamate + Glycine  (cytosol)
   Genes: (GS3922_RS07335 and GS3922_RS14985) or GS3922_RS01455 or GS3922_RS04095

146. 10-Formyltetrahydrofolate:L-glutamate ligase (ADP-forming), EC 6.3.2.12, 6.3.2.17
   ATP + L-Glutamate + 10-Formyltetrahydrofolate => ADP + Phosphate + H+ + 10-Formyl-THF-L-glutamate  (cytosol)
   Genes: GS3922_RS03005

147. methionyl aminopeptidase
   H2O + ala-L-glu-L <=> L-Glutamate + L-Alanine  (cytosol)
   Genes: (GS3922_RS07335 and GS3922_RS14985) or GS3922_RS01455 or GS3922_RS04095

148. 4-Hydroxy-L-glutamate:2-oxoglutarate aminotransferase, EC 2.6.1.23
   2-Oxoglutarate + 4-Hydroxy-L-glutamate <=> L-Glutamate + 4-Hydroxy-2-oxoglutarate  (cytosol)
   Genes: GS3922_RS05175

149. gamma-glutamyltranspeptidase family protein, EC 2.3.2.2
   L-Glutamate + H+ + L-3-Cyanoalanine => H2O + CO2 + gamma-Glutamyl-3-aminopropiononitrile  (cytosol)
   Genes: GS3922_RS16595

150. methionyl aminopeptidase
   H2O + ala-L-Thr-L <=> L-Alanine + L-Threonine  (cytosol)
   Genes: (GS3922_RS07335 and GS3922_RS14985) or GS3922_RS01455 or GS3922_RS04095

151. aminopeptidase, EC 3.4.13.18
   H2O + Ala-Gln <=> L-Alanine + L-Glutamine  (cytosol)
   Genes: (GS3922_RS07335 and GS3922_RS14985) or GS3922_RS01455 or GS3922_RS04095

152. aminopeptidase, EC 3.4.13.18
   H2O + ala-L-asp-L <=> L-Alanine + L-Aspartate  (cytosol)
   Genes: (GS3922_RS07335 and GS3922_RS14985) or GS3922_RS01455 or GS3922_RS04095

153. aminopeptidase, EC 3.4.13.18
   H2O + Ala-His <=> L-Alanine + L-Histidine  (cytosol)
   Genes: (GS3922_RS07335 and GS3922_RS14985) or GS3922_RS01455 or GS3922_RS04095

154. methionyl aminopeptidase
   H2O + H+ + met-L-ala-L <=> L-Alanine + L-Methionine  (cytosol)
   Genes: (GS3922_RS07335 and GS3922_RS14985) or GS3922_RS01455 or GS3922_RS04095

155. aminopeptidase, EC 3.4.13.18
   H2O + Gly-Met <=> Glycine + L-Methionine  (cytosol)
   Genes: (GS3922_RS07335 and GS3922_RS14985) or GS3922_RS01455 or GS3922_RS04095

156. Gly-Leu aminopeptidase, EC 3.4.11.2
   H2O + Gly-Leu <=> Glycine + L-Leucine  (cytosol)
   Genes: (GS3922_RS07335 and GS3922_RS14985) or GS3922_RS01455 or GS3922_RS04095

157. methionyl aminopeptidase
   H2O + gly-asn-L <=> Glycine + L-Asparagine  (cytosol)
   Genes: (GS3922_RS07335 and GS3922_RS14985) or GS3922_RS01455 or GS3922_RS04095

158. isopentadecanoyl-lipoteichoic acid synthesis (n=24), linked, glucose substituted, EC 2.4.1.52
   24 UDP-glucose + Isopentadecanoyllipoteichoic acid (n=24), linked, unsubstituted <=> 24 UDP + Isopentadecanoyllipoteichoic acid (n=24), linked, glucose substituted  (cytosol)
   Genes: GS3922_RS00380

159. anteisopentadecanoyl-UDP-glucosyltransferase (monoglucosyl)
   UDP-glucose + 1,2-Dianteisopentadecanoyl-sn-glycerol <=> UDP + Monoglucosyl-1,2 dianteisopentadecanoylglycerol  (cytosol)
   Genes: GS3922_RS07230 and GS3922_RS14610

160. anteisopentadecanoyl-UDP-glucosyltransferase (diglucosyl)
   UDP-glucose + Monoglucosyl-1,2 dianteisopentadecanoylglycerol <=> UDP + Diglucosyl-1,2 dianteisopentadecanoylglycerol  (cytosol)
   Genes: GS3922_RS07230 and GS3922_RS14610

161. 14-methyl-trans-pentadec-2-enoyl-ACP:NADP+ oxidoreductase (A-specific), EC 1.3.1.0
   NADPH + H+ + 14-methyl-trans-pentadec-2-enoyl-ACP => NADP + 14-methyl-pentadecanoyl-ACP  (cytosol)
   Genes: GS3922_RS13360

162. anteisoheptadecanoyl-UDP-glucosyltransferase (monoglucosyl)
   UDP-glucose + 1,2-Dianteisoheptadecanoyl-sn-glycerol <=> UDP + Monoglucosyl-1,2 dianteisoheptadecanoylglycerol  (cytosol)
   Genes: GS3922_RS07230 and GS3922_RS14610

163. anteisoheptadecanoyl-UDP-glucosyltransferase (diglucosyl)
   UDP-glucose + Monoglucosyl-1,2 dianteisoheptadecanoylglycerol <=> UDP + Diglucosyl-1,2 dianteisoheptadecanoylglycerol  (cytosol)
   Genes: GS3922_RS07230 and GS3922_RS14610

164. anteisoheptadecanoyl-lipoteichoic acid synthesis (n=24), linked, unsubstituted, EC 2.7.8.12
   24 CDPglycerol + Diglucosyl-1,2 dianteisoheptadecanoylglycerol => 24 CMP + 24 H+ + Anteisoheptadecanoyllipoteichoic acid (n=24), linked, unsubstituted  (cytosol)

165. anteisoheptadecanoyl-lipoteichoic acid synthesis (n=24), linked, N-acetylglucosamine substituted, EC 2.7.8.-
   24 UDP-N-acetylglucosamine + Anteisoheptadecanoyllipoteichoic acid (n=24), linked, unsubstituted <=> 24 UDP + Anteisoheptadecanoyllipoteichoic acid (n=24), linked, N-acetyl-D-glucosamine  (cytosol)
   Genes: GS3922_RS00475

166. anteisoheptadecanoyl-lipoteichoic acid synthesis (n=24), linked, glucose substituted, EC 2.4.1.52
   24 UDP-glucose + Anteisoheptadecanoyllipoteichoic acid (n=24), linked, unsubstituted <=> 24 UDP + Anteisoheptadecanoyllipoteichoic acid (n=24), linked, glucose substituted  (cytosol)
   Genes: GS3922_RS00380

167. anteisoheptadecanoyl-lipoteichoic acid synthesis (n=24), unlinked, D-alanine substituted
   24 ATP + 24 D-Alanine + Anteisoheptadecanoyllipoteichoic acid (n=24), linked, unsubstituted => 24 PPi + 24 AMP + 48 H+ + Anteisoheptadecanoyllipoteichoic acid (n=24), linked, D-alanine substituted  (cytosol)

168. 10-methyl-trans-undec-2-enoyl-ACP:NADP+ oxidoreductase (A-specific), EC 1.3.1.0
   NADPH + H+ + 10-methyl-trans-undec-2-enoyl-ACP => NADP + 10-methyl-undecanoyl-ACP  (cytosol)
   Genes: GS3922_RS13360

169. 10-methyl-undecanoyl-ACP:malonyl-[acyl-carrier-protein] C-acyltransferase (decarboxylating), EC 2.3.1.0
   Malonyl-acyl-carrierprotein- + 10-methyl-undecanoyl-ACP => CO2 + ACP + 12-methyl-3-oxo-tridecanoyl-ACP  (cytosol)
   Genes: GS3922_RS05735 and GS3922_RS05740

170. 12-methyl-3-oxo-tridecanoyl-ACP:NADP+ oxidoreductase, EC 1.1.1.0
   NADPH + H+ + 12-methyl-3-oxo-tridecanoyl-ACP <=> NADP + 12-methyl-3-hydroxy-tridecanoyl-ACP  (cytosol)
   Genes: GS3922_RS11365 and GS3922_RS11345 and GS3922_RS06195 and GS3922_RS02355 and GS3922_RS02450 and GS3922_RS10570 and GS3922_RS08310

171. NAD kinase (dTTP), EC 2.7.1.23
   NAD + TTP <=> NADP + H+ + dTDP  (cytosol)
   Genes: GS3922_RS05875

172. palmitoyl-lipoteichoic acid synthesis (n=24), linked, N-acetylglucosamine substituted, EC 2.7.8.-
   24 UDP-N-acetylglucosamine + Palmitoyllipoteichoic acid (n=24), linked, unsubstituted <=> 24 UDP + Palmitoyllipoteichoic acid (n=24), linked, N-acetyl-D-glucosamine  (cytosol)
   Genes: GS3922_RS00475

173. methionyl aminopeptidase
   H2O + gly-pro-L => Glycine + L-Proline  (cytosol)
   Genes: (GS3922_RS07335 and GS3922_RS14985) or GS3922_RS01455 or GS3922_RS04095

174. (S)-2-methylbutanoyl-CoA:oxygen 2,3-oxidoreductase, EC 1.3.99.2
   O2 + 2 2-Methylbutyryl-CoA => 2 H2O + 2 Tiglyl-CoA  (cytosol)
   Genes: GS3922_RS07835 or (GS3922_RS09245 and GS3922_RS16300 and GS3922_RS16305 and GS3922_RS02340 and GS3922_RS13450 and GS3922_RS02345 and GS3922_RS14695 and GS3922_RS08315 and GS3922_RS09930)

175. FACOAL150(anteiso), EC 6.2.1.3
   ATP + CoA + fa4 => PPi + AMP + fa4coa  (cytosol)
   Genes: GS3922_RS02755 and GS3922_RS12675 and GS3922_RS02335 and GS3922_RS09935 and GS3922_RS06235 and GS3922_RS09125 and GS3922_RS09130 and GS3922_RS11340 and GS3922_RS09250 and GS3922_RS08590 and GS3922_RS09035

176. 8-methyl-trans-non-2-enoyl-ACP:NADP+ oxidoreductase (A-specific), EC 1.3.1.0
   NADPH + H+ + 8-methyl-trans-non-2-enoyl-ACP => NADP + 8-methyl-nonanoyl-ACP  (cytosol)
   Genes: GS3922_RS13360

177. 8-methyl-nonanoyl-ACP:malonyl-[acyl-carrier-protein] C-acyltransferase (decarboxylating), EC 2.3.1.0
   Malonyl-acyl-carrierprotein- + 8-methyl-nonanoyl-ACP => CO2 + ACP + 10-methyl-3-oxo-undecanoyl-ACP  (cytosol)
   Genes: GS3922_RS05740 and GS3922_RS05735

178. 10-methyl-3-oxo-undecanoyl-ACP:NADP+ oxidoreductase, EC 1.1.1.0
   NADPH + H+ + 10-methyl-3-oxo-undecanoyl-ACP <=> NADP + 10-methyl-3-hydroxy-undecanoyl-ACP  (cytosol)
   Genes: GS3922_RS11365 and GS3922_RS11345 and GS3922_RS06195 and GS3922_RS02355 and GS3922_RS02450 and GS3922_RS10570 and GS3922_RS08310

179. pyruvate ferredoxin oxidoreductase, EC 1.2.7.1
   CO2 + Acetyl-CoA + H+ + Reducedferredoxin <=> CoA + Pyruvate + Oxidizedferredoxin  (cytosol)
   Genes: GS3922_RS07360 or GS3922_RS07365 or GS3922_RS07365 or GS3922_RS07360

180. 2-Acetolactate pyruvate-lyase (carboxylating), EC 2.2.1.6
   TPP + ALCTT <=> Pyruvate + 2-Hydroxyethyl-ThPP  (cytosol)
   Genes: GS3922_RS12150 and GS3922_RS02890 and GS3922_RS02895

181. (S)-2-Aceto-2-hydroxybutanoate pyruvate-lyase (carboxylating), EC 2.2.1.6
   2-Oxobutyrate + 2-Hydroxyethyl-ThPP <=> TPP + 2-Aceto-2-hydroxybutanoate  (cytosol)
   Genes: GS3922_RS12150 and GS3922_RS02890 and GS3922_RS02895

182. 6-methyl-trans-hept-2-enoyl-ACP:NADP+ oxidoreductase (A-specific), EC 1.3.1.0
   NADPH + H+ + 6-methyl-trans-hept-2-enoyl-ACP => NADP + 6-methyl-heptanoyl-ACP  (cytosol)
   Genes: GS3922_RS13360

183. 6-methyl-heptanoyl-ACP:malonyl-[acyl-carrier-protein] C-acyltransferase (decarboxylating), EC 2.3.1.0
   Malonyl-acyl-carrierprotein- + 6-methyl-heptanoyl-ACP => CO2 + ACP + 8-methyl-3-oxo-nonanoyl-ACP  (cytosol)
   Genes: GS3922_RS05740 and GS3922_RS05735

184. 8-methyl-3-oxo-nonanoyl-ACP:NADP+ oxidoreductase, EC 1.1.1.0
   NADPH + H+ + 8-methyl-3-oxo-nonanoyl-ACP <=> NADP + 8-methyl-3-hydroxy-nonanoyl-ACP  (cytosol)
   Genes: GS3922_RS11365 and GS3922_RS06195 and GS3922_RS11345 and GS3922_RS02355 and GS3922_RS02450 and GS3922_RS10570 and GS3922_RS08310

185. anteisopentadecanoyl-lipoteichoic acid synthesis (n=24), linked, N-acetylglucosamine substituted, EC 2.7.8.-
   24 UDP-N-acetylglucosamine + Anteisopentadecanoyllipoteichoic acid (n=24), linked, unsubstituted <=> 24 UDP + Anteisopentadecanoyllipoteichoic acid (n=24), linked, N-acetyl-D-glucosamine  (cytosol)
   Genes: GS3922_RS00475

186. NCAIR synthetase and NCAIR mutase
   ATP + H2CO3 + AIR => ADP + Phosphate + H+ + 5'-Phosphoribosyl-4-carboxy-5-aminoimidazole  (cytosol)
   Genes: GS3922_RS14315 and GS3922_RS14320

187. 14-methyl-trans-pentadec-2-enoyl-ACP:NAD+ oxidoreductase (A-specific), EC 1.3.1.0
   NADH + H+ + 14-methyl-trans-pentadec-2-enoyl-ACP => NAD + 14-methyl-pentadecanoyl-ACP  (cytosol)
   Genes: GS3922_RS05905

188. 4-amino-5-hydroxymethyl-2-methylpyrimidine synthetase
   H2O + AIR <=> 0.5 O2 + Phosphate + H+ + Glycolaldehyde + Toxopyrimidine  (cytosol)
   Genes: GS3922_RS13775

189. Acetyl-CoA:carbon-dioxide ligase (ADP-forming), EC 6.4.1.2
   Acetyl-CoA + Carboxybiotin-carboxyl-carrier protein => Malonyl-CoA + Holo-[carboxylase]  (cytosol)
   Genes: GS3922_RS06240 and GS3922_RS04350 and GS3922_RS02505 and GS3922_RS02510

190. 10-methyl-trans-undec-2-enoyl-ACP:NAD+ oxidoreductase (A-specific), EC 1.3.1.0
   NADH + H+ + 10-methyl-trans-undec-2-enoyl-ACP => NAD + 10-methyl-undecanoyl-ACP  (cytosol)
   Genes: GS3922_RS05905

191. 6-methyl-trans-hept-2-enoyl-ACP:NAD+ oxidoreductase (A-specific), EC 1.3.1.0
   NADH + H+ + 6-methyl-trans-hept-2-enoyl-ACP => NAD + 6-methyl-heptanoyl-ACP  (cytosol)
   Genes: GS3922_RS05905

192. guanylate kinase (GMP:dATP)
   H+ + dATP + GMP <=> GDP + dADP  (cytosol)
   Genes: GS3922_RS10695

193. RNA transcription
   => RNA transcription  (cytosol)
   Genes: GS3922_RS03740 and GS3922_RS15885 and GS3922_RS10560 and GS3922_RS15140 and GS3922_RS15890 and GS3922_RS15765 and GS3922_RS15135 and GS3922_RS10220 and GS3922_RS14960 and GS3922_RS10515 and GS3922_RS05140

194. isotetradecanoyl-UDP-glucosyltransferase (monoglucosyl)
   UDP-glucose + 1,2-Diisotetradecanoyl-sn-glycerol <=> UDP + Monoglucosyl-1,2 diisotetradecanoylglycerol  (cytosol)
   Genes: GS3922_RS07230 and GS3922_RS14610

195. isotetradecanoyl-UDP-glucosyltransferase (diglucosyl)
   UDP-glucose + Monoglucosyl-1,2 diisotetradecanoylglycerol <=> UDP + Diglucosyl-1,2 diisotetradecanoylglycerol  (cytosol)
   Genes: GS3922_RS07230 and GS3922_RS14610

196. Ferrocytochrome-c:oxygen oxidoreductase, EC 1.7.2.1, 1.9.3.1
   O2 + 4 H+ + 4 Cytochrome c2+ <=> 2 H2O + 4 Cytochrome c3+  (cytosol)
   Genes: GS3922_RS11070 or GS3922_RS11055 or GS3922_RS11065 or GS3922_RS11060

197. N-(omega)-Hydroxyarginine,NADPH:oxygen oxidoreductase, EC 1.14.13.39
   NADPH + O2 + 2 N-(omega)-Hydroxyarginine <=> NADP + 5 H+ + 2 Citrulline + 2 NO  (cytosol)
   Genes: GS3922_RS08220

198. Nitrous-oxide:(acceptor) oxidoreductase (NO-forming), EC 1.7.99.7
   Quinol + 2 NO <=> H2O + Chinone + Nitrous oxide  (cytosol)
   Genes: GS3922_RS12215

199. Nitrogen:(NAD) oxidoreductase (N2O-forming), EC 1.7.99.6
   NADH + H+ + Nitrous oxide => H2O + NAD + N2  (cytosol)
   Genes: GS3922_RS07280

200. aldehyde dehydrogenase (aminoacetaldehyde, NAD)
   H2O + NAD + Aminoacetaldehyde => NADH + Glycine + 2 H+  (cytosol)
   Genes: GS3922_RS02390 and GS3922_RS07680 and GS3922_RS14685 and GS3922_RS00270 and GS3922_RS07685

201. aminopeptidase, EC 3.4.13.18
   H2O + Ala-Leu => L-Alanine + L-Leucine  (cytosol)
   Genes: (GS3922_RS07335 and GS3922_RS14985) or GS3922_RS01455 or GS3922_RS04095

202. myristoyl-lipoteichoic acid synthesis (n=24), linked, glucose substituted, EC 2.4.1.52
   24 UDP-glucose + Myristoyllipoteichoic acid (n=24), linked, unsubstituted <=> 24 UDP + Myristoyllipoteichoic acid (n=24), linked, glucose substituted  (cytosol)
   Genes: GS3922_RS00380

203. FACOAL170(anteiso), EC 6.2.1.3
   ATP + CoA + fa12 => PPi + AMP + fa12coa  (cytosol)
   Genes: GS3922_RS02755 and GS3922_RS12675 and GS3922_RS02335 and GS3922_RS09935 and GS3922_RS06235 and GS3922_RS09125 and GS3922_RS09130 and GS3922_RS11340 and GS3922_RS09250 and GS3922_RS08590 and GS3922_RS09035

204. Protein biosynthesis
   => Protein biosynthesis  (cytosol)
   Genes: GS3922_RS14190 and GS3922_RS15050 and GS3922_RS15855 and GS3922_RS15035 and GS3922_RS16270 and GS3922_RS14970 and GS3922_RS14200 and GS3922_RS10510 and GS3922_RS03890 and GS3922_RS15070 and GS3922_RS14930 and GS3922_RS03395 and GS3922_RS02235 and GS3922_RS10670 and GS3922_RS02055 and GS3922_RS15040 and GS3922_RS15870 and GS3922_RS15555 and GS3922_RS14925 and GS3922_RS15060 and GS3922_RS15055 and GS3922_RS10180 and GS3922_RS03670 and GS3922_RS15125 and GS3922_RS03000 and GS3922_RS15005 and GS3922_RS03595 and GS3922_RS15075 and GS3922_RS14955 and GS3922_RS02625 and GS3922_RS15065 and GS3922_RS15105 and GS3922_RS15095 and GS3922_RS15120 and GS3922_RS05180 and GS3922_RS10625 and GS3922_RS15020 and GS3922_RS02630 and GS3922_RS15100 and GS3922_RS15205 and GS3922_RS15215 and GS3922_RS02675 and GS3922_RS15325 and GS3922_RS10955 and GS3922_RS15675 and GS3922_RS02615 and GS3922_RS14975 and GS3922_RS15000 and GS3922_RS15045 and GS3922_RS15080 and GS3922_RS10275 and GS3922_RS14965 and GS3922_RS15030 and GS3922_RS15150 and GS3922_RS15025 and GS3922_RS02240 and GS3922_RS03320 and GS3922_RS15845 and GS3922_RS15010 and GS3922_RS15395 and GS3922_RS10795 and GS3922_RS03140 and GS3922_RS02680 and GS3922_RS10535 and GS3922_RS16365 and GS3922_RS15160 and GS3922_RS15090 and GS3922_RS03325 and GS3922_RS15085 and GS3922_RS14195 and GS3922_RS05760 and GS3922_RS03150 and GS3922_RS15180 and GS3922_RS15155

205. stearoyl-UDP-glucosyltransferase (monoglucosyl)
   UDP-glucose + 1,2-Diacyl-sn-glycerol dioctadecanoyl <=> UDP + Monoglucosyl-1,2 distearoylglycerol  (cytosol)
   Genes: GS3922_RS07230 and GS3922_RS14610

206. stearoyl-UDP-glucosyltransferase (diglucosyl)
   UDP-glucose + Monoglucosyl-1,2 distearoylglycerol <=> UDP + Diglucosyl-1,2 distearoylglycerol  (cytosol)
   Genes: GS3922_RS07230 and GS3922_RS14610

207. stearoyl-lipoteichoic acid synthesis (n=24), linked, unsubstituted, EC 2.7.8.12
   24 CDPglycerol + Diglucosyl-1,2 distearoylglycerol => 24 CMP + 24 H+ + Stearoyllipoteichoic acid (n=24), linked, unsubstituted  (cytosol)

208. stearoyl-lipoteichoic acid synthesis (n=24), linked, N-acetylglucosamine substituted, EC 2.7.8.-
   24 UDP-N-acetylglucosamine + Stearoyllipoteichoic acid (n=24), linked, unsubstituted <=> 24 UDP + Stearoyllipoteichoic acid (n=24), linked, N-acetyl-D-glucosamine  (cytosol)
   Genes: GS3922_RS00475

209. stearoyl-lipoteichoic acid synthesis (n=24), linked, glucose substituted, EC 2.4.1.52
   24 UDP-glucose + Stearoyllipoteichoic acid (n=24), linked, unsubstituted <=> 24 UDP + Stearoyllipoteichoic acid (n=24), linked, glucose substituted  (cytosol)
   Genes: GS3922_RS00380

210. stearoyl-lipoteichoic acid synthesis (n=24), unlinked, D-alanine substituted
   24 ATP + 24 D-Alanine + Stearoyllipoteichoic acid (n=24), linked, unsubstituted => 24 PPi + 24 AMP + 48 H+ + Stearoyllipoteichoic acid (n=24), linked, D-alanine substituted  (cytosol)

211. 4-methyl-trans-pent-2-enoyl-ACP:NADP+ oxidoreductase (A-specific), EC 1.3.1.0
   NADPH + H+ + 4-methyl-trans-pent-2-enoyl-ACP => NADP + 4-methyl-pentanoyl-ACP  (cytosol)
   Genes: GS3922_RS13360

212. 4-methyl-pentanoyl-ACP:malonyl-[acyl-carrier-protein] C-acyltransferase (decarboxylating), EC 2.3.1.0
   Malonyl-acyl-carrierprotein- + 4-methyl-pentanoyl-ACP => CO2 + ACP + 6-methyl-3-oxo-heptanoyl-ACP  (cytosol)
   Genes: GS3922_RS05740 and GS3922_RS05735

213. 6-methyl-3-oxo-heptanoyl-ACP:NADP+ oxidoreductase, EC 1.1.1.0
   NADPH + H+ + 6-methyl-3-oxo-heptanoyl-ACP <=> NADP + 6-methyl-3-hydroxy-heptanoyl-ACP  (cytosol)
   Genes: GS3922_RS11365 and GS3922_RS11345 and GS3922_RS06195 and GS3922_RS02355 and GS3922_RS02450 and GS3922_RS10570 and GS3922_RS08310

214. 12-methyl-trans-tridec-2-enoyl-ACP:NADP+ oxidoreductase (A-specific), EC 1.3.1.0
   NADPH + H+ + 12-methyl-trans-tridec-2-enoyl-ACP => NADP + 12-methyl-tridecanoyl-ACP  (cytosol)
   Genes: GS3922_RS13360

215. 12-methyl-tridecanoyl-ACP:malonyl-[acyl-carrier-protein] C-acyltransferase (decarboxylating), EC 2.3.1.0
   Malonyl-acyl-carrierprotein- + 12-methyl-tridecanoyl-ACP => CO2 + ACP + 14-methyl-3-oxo-pentadecanoyl-ACP  (cytosol)
   Genes: GS3922_RS05740 and GS3922_RS05735

216. 14-methyl-3-oxo-pentadecanoyl-ACP:NADP+ oxidoreductase, EC 1.1.1.0
   NADPH + H+ + 14-methyl-3-oxo-pentadecanoyl-ACP <=> NADP + 14-methyl-3-hydroxy-pentadecanoyl-ACP  (cytosol)
   Genes: GS3922_RS11365 and GS3922_RS06195 and GS3922_RS11345 and GS3922_RS02355 and GS3922_RS02450 and GS3922_RS10570 and GS3922_RS08310

217. acyl-CoA dehydrogenase (decanoyl-CoA)
   NADH + H+ + (2E)-Decenoyl-CoA => NAD + Decanoyl-CoA  (cytosol)
   Genes: GS3922_RS07835

218. anteisopentadecanoyl-lipoteichoic acid synthesis (n=24), linked, glucose substituted, EC 2.4.1.52
   24 UDP-glucose + Anteisopentadecanoyllipoteichoic acid (n=24), linked, unsubstituted <=> 24 UDP + Anteisopentadecanoyllipoteichoic acid (n=24), linked, glucose substituted  (cytosol)
   Genes: GS3922_RS00380

219. isoheptadecanoyl-UDP-glucosyltransferase (monoglucosyl)
   UDP-glucose + 1,2-Diisoheptadecanoyl-sn-glycerol <=> UDP + Monoglucosyl-1,2 diisoheptadecanoylglycerol  (cytosol)
   Genes: GS3922_RS07230 and GS3922_RS14610

220. isoheptadecanoyl-UDP-glucosyltransferase (diglucosyl)
   UDP-glucose + Monoglucosyl-1,2 diisoheptadecanoylglycerol <=> UDP + Diglucosyl-1,2 diisoheptadecanoylglycerol  (cytosol)
   Genes: GS3922_RS07230 and GS3922_RS14610

221. isoheptadecanoyl-lipoteichoic acid synthesis (n=24), linked, unsubstituted, EC 2.7.8.12
   24 CDPglycerol + Diglucosyl-1,2 diisoheptadecanoylglycerol => 24 CMP + 24 H+ + Isoheptadecanoyllipoteichoic acid (n=24), linked, unsubstituted  (cytosol)

222. isoheptadecanoyl-lipoteichoic acid synthesis (n=24), linked, N-acetylglucosamine substituted, EC 2.7.8.-
   24 UDP-N-acetylglucosamine + Isoheptadecanoyllipoteichoic acid (n=24), linked, unsubstituted <=> 24 UDP + Isoheptadecanoyllipoteichoic acid (n=24), linked, N-acetyl-D-glucosamine  (cytosol)
   Genes: GS3922_RS00475

223. isoheptadecanoyl-lipoteichoic acid synthesis (n=24), linked, glucose substituted, EC 2.4.1.52
   24 UDP-glucose + Isoheptadecanoyllipoteichoic acid (n=24), linked, unsubstituted <=> 24 UDP + Isoheptadecanoyllipoteichoic acid (n=24), linked, glucose substituted  (cytosol)
   Genes: GS3922_RS00380

224. isoheptadecanoyl-lipoteichoic acid synthesis (n=24), unlinked, D-alanine substituted
   24 ATP + 24 D-Alanine + Isoheptadecanoyllipoteichoic acid (n=24), linked, unsubstituted => 24 PPi + 24 AMP + 48 H+ + Isoheptadecanoyllipoteichoic acid (n=24), linked, D-alanine substituted  (cytosol)

225. 2-Acetolactate methylmutase, EC 5.4.99.3
   ALCTT <=> 2-Oxo-3-hydroxyisovalerate  (cytosol)
   Genes: GS3922_RS02900

226. 3-Oxooctodecanoyl-ACP:malonyl-[acyl-carrier-protein] C-acyltransferase (decarboxylating), EC 2.3.1.0
   hexadecanoyl-acp + Malonyl-acyl-carrierprotein- => CO2 + ACP + 3-Oxooctodecanoyl-ACP  (cytosol)
   Genes: GS3922_RS05740 and GS3922_RS05735

227. 3-Hydroxyoctodecanoyl-ACP:NADP+ oxidoreductase, EC 1.1.1.0
   NADPH + H+ + 3-Oxooctodecanoyl-ACP <=> NADP + 3-Hydroxyoctodecanoyl-ACP  (cytosol)
   Genes: GS3922_RS11365 and GS3922_RS11345 and GS3922_RS06195 and GS3922_RS02355 and GS3922_RS02450 and GS3922_RS10570 and GS3922_RS08310

228. trans-Octodec-2-enoyl-ACP hydro-lyase, EC 4.2.1.0
   3-Hydroxyoctodecanoyl-ACP => H2O + trans-Octodec-2-enoyl-ACP  (cytosol)

229. Octodecanoyl-ACP:NADP+ oxidoreductase (A-specific), EC 1.3.1.0
   NADPH + H+ + trans-Octodec-2-enoyl-ACP => NADP + Octodecanoyl-ACP  (cytosol)
   Genes: GS3922_RS13360

230. trans-Octodec-2-enoyl-ACP:NAD+ oxidoreductase (A-specific), EC 1.3.1.0
   NADH + H+ + trans-Octodec-2-enoyl-ACP => NAD + Octodecanoyl-ACP  (cytosol)
   Genes: GS3922_RS05905

231. isopentadecanoyl-lipoteichoic acid synthesis (n=24), linked, N-acetylglucosamine substituted, EC 2.7.8.-
   24 UDP-N-acetylglucosamine + Isopentadecanoyllipoteichoic acid (n=24), linked, unsubstituted <=> 24 UDP + Isopentadecanoyllipoteichoic acid (n=24), linked, N-acetyl-D-glucosamine  (cytosol)
   Genes: GS3922_RS00475

232. rxn04132
   H2O + 5-Hydroxyisourate => CO2 + H+ + (R)-Allantoin  (cytosol)

233. D-mannose-6-phosphate aldose-ketose-isomerase, EC 5.3.1.8
   D-mannose-6-phosphate <=> D-fructose-6-phosphate  (cytosol)
   Genes: GS3922_RS15940

234. ATP:D-fructose 6-phosphotransferase, EC 2.7.1.1, 2.7.1.4
   ATP + D-Fructose <=> ADP + H+ + D-fructose-6-phosphate  (cytosol)
   Genes: GS3922_RS00245

235. D-glucose-6-phosphate aldose-ketose-isomerase, EC 5.3.1.9
   D-glucose-6-phosphate <=> D-fructose-6-phosphate  (cytosol)
   Genes: GS3922_RS01575

236. ATP:5-dehydro-2-deoxy-D-gluconate 6-phosphotransferase
   ATP + DKH <=> ADP + H+ + DKHP  (cytosol)
   Genes: GS3922_RS07115 and GS3922_RS07120

237. FACOAL140(ISO), EC 6.2.1.3
   ATP + CoA + fa1 => PPi + AMP + fa1coa  (cytosol)
   Genes: GS3922_RS02755 and GS3922_RS09035 and GS3922_RS12675 and GS3922_RS02335 and GS3922_RS09935 and GS3922_RS06235 and GS3922_RS09125 and GS3922_RS11340 and GS3922_RS09250 and GS3922_RS08590 and GS3922_RS09130

238. isotetradecanoyl-lipoteichoic acid synthesis (n=24), linked, glucose substituted, EC 2.4.1.52
   24 UDP-glucose + Isotetradecanoyllipoteichoic acid (n=24), linked, unsubstituted <=> 24 UDP + Isotetradecanoyllipoteichoic acid (n=24), linked, glucose substituted  (cytosol)
   Genes: GS3922_RS00380

239. beta-glucosidase (methyl-alpha-D-glucoside), EC 3.2.1.21
   H2O + alpha-Methyl-D-glucoside <=> D-Glucose + Methanol  (cytosol)
   Genes: GS3922_RS04385 and GS3922_RS00195 and GS3922_RS07220 and GS3922_RS06725

240. D-glucose aldose-ketose-isomerase, EC 5.3.1.5
   D-Glucose <=> D-Fructose  (cytosol)
   Genes: GS3922_RS07145

241. beta-glucosidase, EC 3.2.1.21
   H2O + beta-Methylglucoside <=> D-Glucose + Methanol  (cytosol)
   Genes: GS3922_RS04385 and GS3922_RS00195 and GS3922_RS07220 and GS3922_RS06725

242. 4-methyl-trans-pent-2-enoyl-ACP:NAD+ oxidoreductase (A-specific), EC 1.3.1.0
   NADH + H+ + 4-methyl-trans-pent-2-enoyl-ACP => NAD + 4-methyl-pentanoyl-ACP  (cytosol)
   Genes: GS3922_RS05905

243. 12-methyl-trans-tridec-2-enoyl-ACP:NAD+ oxidoreductase (A-specific), EC 1.3.1.0
   NADH + H+ + 12-methyl-trans-tridec-2-enoyl-ACP => NAD + 12-methyl-tridecanoyl-ACP  (cytosol)
   Genes: GS3922_RS05905

244. Glycerone phosphate phosphohydrolase (alkaline optimum), EC 3.1.3.1, 3.1.3.2
   H2O + Glycerone-phosphate => Phosphate + Glycerone  (cytosol)
   Genes: GS3922_RS14730

245. glycerol-3-phosphate: acyl-coa acyltransferase (16:0), EC 2.3.1.15
   H+ + Glycerol-3-phosphate + Palmitoyl-CoA => CoA + 1-hexadecanoyl-sn-glycerol 3-phosphate  (cytosol)
   Genes: GS3922_RS10580 and GS3922_RS07670

246. palmitoyl-1-acylglycerol-3-phosphate O-acyltransferase, EC 2.3.1.51
   Palmitoyl-CoA + 1-hexadecanoyl-sn-glycerol 3-phosphate => CoA + 1,2-dihexadecanoyl-sn-glycerol 3-phosphate  (cytosol)
   Genes: GS3922_RS04920

247. 4a-hydroxytetrahydrobiopterin hydro-lyase, EC 4.2.1.96
   4a-Hydroxytetrahydrobiopterin <=> H2O + Dihydrobiopterin  (cytosol)
   Genes: GS3922_RS06705

248. FACOAL170(ISO), EC 6.2.1.3
   ATP + CoA + fa11 => PPi + AMP + fa11coa  (cytosol)
   Genes: GS3922_RS02755 and GS3922_RS12675 and GS3922_RS02335 and GS3922_RS09935 and GS3922_RS06235 and GS3922_RS09125 and GS3922_RS09130 and GS3922_RS11340 and GS3922_RS09250 and GS3922_RS08590 and GS3922_RS09035

249. isohexadecanoyl-UDP-glucosyltransferase (monoglucosyl)
   UDP-glucose + 1,2-Diisohexadecanoyl-sn-glycerol <=> UDP + Monoglucosyl-1,2 diisohexadecanoylglycerol  (cytosol)
   Genes: GS3922_RS07230 and GS3922_RS14610

250. isohexadecanoyl-UDP-glucosyltransferase (diglucosyl)
   UDP-glucose + Monoglucosyl-1,2 diisohexadecanoylglycerol <=> UDP + Diglucosyl-1,2 diisohexadecanoylglycerol  (cytosol)
   Genes: GS3922_RS07230 and GS3922_RS14610

251. palmitoyl-UDP-glucosyltransferase (monoglucosyl)
   UDP-glucose + 1,2-Diacyl-sn-glycerol dihexadecanoyl <=> UDP + Monoglucosyl-1,2 dipalmitoylglycerol  (cytosol)
   Genes: GS3922_RS07230 and GS3922_RS14610

252. palmitoyl-UDP-glucosyltransferase (diglucosyl)
   UDP-glucose + Monoglucosyl-1,2 dipalmitoylglycerol <=> UDP + Diglucosyl-1,2 dipalmitoylglycerol  (cytosol)
   Genes: GS3922_RS07230 and GS3922_RS14610

253. isohexadecanoyl-lipoteichoic acid synthesis (n=24), linked, glucose substituted, EC 2.4.1.52
   24 UDP-glucose + Isohexadecanoyllipoteichoic acid (n=24), linked, unsubstituted <=> 24 UDP + Isohexadecanoyllipoteichoic acid (n=24), linked, glucose substituted  (cytosol)
   Genes: GS3922_RS00380

254. FACOAL150(ISO), EC 6.2.1.3
   ATP + CoA + fa3 => PPi + AMP + fa3coa  (cytosol)
   Genes: GS3922_RS02755 and GS3922_RS09035 and GS3922_RS12675 and GS3922_RS02335 and GS3922_RS09935 and GS3922_RS06235 and GS3922_RS09125 and GS3922_RS11340 and GS3922_RS09250 and GS3922_RS08590 and GS3922_RS09130

255. Dihydrolipoamide:NAD+ oxidoreductase, EC 1.8.1.4
   NAD + Dihydrolipoamide <=> NADH + H+ + Lipoamide  (cytosol)
   Genes: GS3922_RS04260 or GS3922_RS11175

256. isohexadecanoyl-lipoteichoic acid synthesis (n=24), linked, N-acetylglucosamine substituted, EC 2.7.8.-
   24 UDP-N-acetylglucosamine + Isohexadecanoyllipoteichoic acid (n=24), linked, unsubstituted <=> 24 UDP + Isohexadecanoyllipoteichoic acid (n=24), linked, N-acetyl-D-glucosamine  (cytosol)
   Genes: GS3922_RS00475

257. 6-phospho-beta-D-glucosyl-(1->4)-D-glucose 6-phosphoglucohydrolase, EC 3.2.1.86
   H2O + cellobiose 6-phoshate => D-Glucose + D-glucose-6-phosphate  (cytosol)
   Genes: GS3922_RS04385 and GS3922_RS00195 and GS3922_RS00205 and GS3922_RS11945

258. 8-methyl-trans-non-2-enoyl-ACP:NAD+ oxidoreductase (A-specific), EC 1.3.1.0
   NADH + H+ + 8-methyl-trans-non-2-enoyl-ACP => NAD + 8-methyl-nonanoyl-ACP  (cytosol)
   Genes: GS3922_RS05905

259. 1,4-alpha-glucan-branching enzyme
   Phosphate + Glycogen <=> Glucose-1-phosphate + glycogen(n-1)  (cytosol)
   Genes: GS3922_RS01855

260. acyl-CoA dehydrogenase (dodecanoyl-CoA)
   NADH + H+ + (2E)-Dodecenoyl-CoA => NAD + Lauroyl-CoA  (cytosol)
   Genes: GS3922_RS07835

261. rxn04133
   H2O + 5-Hydroxyisourate => CO2 + H+ + Allantoin  (cytosol)

262. isopentadecanoyl-UDP-glucosyltransferase (monoglucosyl)
   UDP-glucose + 1,2-Diisopentadecanoyl-sn-glycerol <=> UDP + Monoglucosyl-1,2 diisopentadecanoylglycerol  (cytosol)
   Genes: GS3922_RS07230 and GS3922_RS14610

263. isopentadecanoyl-UDP-glucosyltransferase (diglucosyl)
   UDP-glucose + Monoglucosyl-1,2 diisopentadecanoylglycerol <=> UDP + Diglucosyl-1,2 diisopentadecanoylglycerol  (cytosol)
   Genes: GS3922_RS07230 and GS3922_RS14610

264. Acetamide amidohydrolase, EC 3.5.1.4
   H2O + Acetamide => NH3 + Acetate  (cytosol)
   Genes: GS3922_RS16005 and GS3922_RS12410 and GS3922_RS11670

265. myristoyl-UDP-glucosyltransferase (monoglucosyl)
   UDP-glucose + 1,2-Diacyl-sn-glycerol ditetradecanoyl <=> UDP + Monoglucosyl-1,2 dimyristoylglycerol  (cytosol)
   Genes: GS3922_RS07230 and GS3922_RS14610

266. myristoyl-UDP-glucosyltransferase (diglucosyl)
   UDP-glucose + Monoglucosyl-1,2 dimyristoylglycerol <=> UDP + Diglucosyl-1,2 dimyristoylglycerol  (cytosol)
   Genes: GS3922_RS07230 and GS3922_RS14610

267. hydrogen peroxide reductase (thioredoxin), EC 1.11.1.-
   H2O2 + trdrd => 2 H2O + trdox  (cytosol)
   Genes: GS3922_RS02780 and GS3922_RS06035 and GS3922_RS01190 and GS3922_RS13030

268. myristoyl-lipoteichoic acid synthesis (n=24), linked, N-acetylglucosamine substituted, EC 2.7.8.-
   24 UDP-N-acetylglucosamine + Myristoyllipoteichoic acid (n=24), linked, unsubstituted <=> 24 UDP + Myristoyllipoteichoic acid (n=24), linked, N-acetyl-D-glucosamine  (cytosol)
   Genes: GS3922_RS00475

269. protein-dithiol:NADP+ oxidoreductase, EC 1.8.1.8
   NADP + Protein dithiol <=> NADPH + H+ + Protein disulfide  (cytosol)
   Genes: GS3922_RS13985

270. Cystathionine L-homocysteine-lyase (deaminating), EC 4.4.1.8
   H2O + Cystathionine => NH3 + Pyruvate + Homocysteine  (cytosol)
   Genes: GS3922_RS06070 and GS3922_RS01535

271. 2-Methylpropanoyl-CoA:oxygen 2,3-oxidoreductase, EC 1.3.99.2
   O2 + 2 Isobutyryl-CoA => 2 H2O + 2 Methacrylyl-CoA  (cytosol)
   Genes: GS3922_RS09245 and GS3922_RS02340 and GS3922_RS16305 and GS3922_RS16300 and GS3922_RS08315 and GS3922_RS02345 and GS3922_RS14695 and GS3922_RS13450 and GS3922_RS09930

272. isotetradecanoyl-lipoteichoic acid synthesis (n=24), linked, N-acetylglucosamine substituted, EC 2.7.8.-
   24 UDP-N-acetylglucosamine + Isotetradecanoyllipoteichoic acid (n=24), linked, unsubstituted <=> 24 UDP + Isotetradecanoyllipoteichoic acid (n=24), linked, N-acetyl-D-glucosamine  (cytosol)
   Genes: GS3922_RS00475

273. 2-octaprenylphenol hydroxylase
   O2 + 2 2-Octaprenylphenol => 2 2-Octaprenyl-6-hydroxyphenol  (cytosol)

274. 2-octaprenyl-6-methoxyphenol hydroxylase
   O2 + 2-Octaprenyl-6-methoxyphenol => H2O + 2-Octaprenyl-6-methoxy-1,4-benzoquinone  (cytosol)

275. Adenosine 3',5'-bisphosphate 3'-phosphohydrolase, EC 3.1.3.7
   H2O + Adenosine 3-5-bisphosphate => Phosphate + AMP  (cytosol)

276. rxn12008, EC 2.5.1.-
   Isopentenyldiphosphate + all-trans-Heptaprenyl diphosphate => PPi + H+ + Farnesylfarnesylgeraniol  (cytosol)

277. TECA4S
   H2O + 30 UDP-glucose + 30 UDP-N-acetyl-D-galactosamine => 30 UDP + 30 H+ + 30 UMP + tcam  (cytosol)

278. CDP-glycerol:poly(glycerophosphate) glycerophosphotransferase, EC 2.7.8.12
   45 CDPglycerol + N-Acetyl-beta-D-mannosaminyl-1,4-N-acetyl-D- glucosaminyldiphosphoundecaprenol => 45 CMP + 45 H+ + Prenol-45n teichoic acid  (cytosol)

279. Poly(glycerol-phosphate) alpha-glucosyltransferase, EC 2.4.1.52
   45 UDP-glucose + Prenol-45n teichoic acid <=> 45 UDP + Prenol-45n teichoic acid-glucose substituted  (cytosol)
   Genes: GS3922_RS00380

280. D-alanine-poly(phosphoribitol) ligase, EC 6.1.1.13
   45 ATP + 45 D-Alanine + Prenol-45n teichoic acid => 45 PPi + 45 AMP + 90 H+ + Prenol-45n teichoic acid-alanine substituted  (cytosol)